Organism: Rugamonas DEMB1, genome GCF_029834475.1 (Betaproteobacteria); 9 of 16 orthologous groups of one pathway present.

- RsmA, 16S rRNA A1518 and A1519 N6-dimethyltransferase RsmA/KsgA/DIM1 (COG0030; EC 2.1.1.182): QC826_RS00675 (WP_093389057.1, 262 aa), QC826_RS08775 (WP_279765237.1, 262 aa)
  adenosine(1518)/adenosine(1519) in 16S rRNA + 4 S-adenosyl-L-methionine = N(6)-dimethyladenosine(1518)/N(6)-dimethyladenosine(1519) in 16S rRNA + 4 S-adenosyl-L-homocysteine + 4 H(+)
- RsmB, 16S rRNA C967 or C1407 C5-methylase, RsmB/RsmF family (COG0144; EC 2.1.1.176): QC826_RS04880 (WP_279764652.1, 438 aa), QC826_RS25030 (WP_279762925.1, 467 aa)
  cytidine(967) in 16S rRNA + S-adenosyl-L-methionine = 5-methylcytidine(967) in 16S rRNA + S-adenosyl-L-homocysteine + H(+)
- RsmD, 16S rRNA G966 N2-methylase RsmD (COG0742; EC 2.1.1.171): QC826_RS29305 (WP_279763553.1, 221 aa)
  guanosine(966) in 16S rRNA + S-adenosyl-L-methionine = N(2)-methylguanosine(966) in 16S rRNA + S-adenosyl-L-homocysteine + H(+)
- RsmE, 16S rRNA U1498 N3-methylase RsmE (COG1385; EC 2.1.1.193): QC826_RS23300 (WP_279762665.1, 241 aa)
  uridine(1498) in 16S rRNA + S-adenosyl-L-methionine = N(3)-methyluridine(1498) in 16S rRNA + S-adenosyl-L-homocysteine + H(+)
- RsmG, 16S rRNA G527 N7-methylase RsmG (COG0357; EC 2.1.1.170): QC826_RS29195 (WP_279763534.1, 218 aa)
  guanosine(527) in 16S rRNA + S-adenosyl-L-methionine = N(7)-methylguanosine(527) in 16S rRNA + S-adenosyl-L-homocysteine
- RsmI, 16S rRNA C1402 (ribose-2'-O) methylase RsmI (COG0313; EC 2.1.1.198): QC826_RS09160 (WP_279765287.1, 247 aa), QC826_RS29830 (WP_093389226.1, 306 aa)
  cytidine(1402) in 16S rRNA + S-adenosyl-L-methionine = 2'-O-methylcytidine(1402) in 16S rRNA + S-adenosyl-L-homocysteine + H(+)
- RimM, 16S rRNA maturation factor RimM (COG0806): QC826_RS22340 (WP_279762499.1, 186 aa)
- RsuA, 16S rRNA U516 or 23S rRNA U2605 pseudouridylate synthase RsuA (COG1187; EC 5.4.99.19): QC826_RS07845 (WP_279765085.1, 247 aa), QC826_RS16355 (WP_279761587.1, 249 aa), QC826_RS21175 (WP_279762305.1, 186 aa), QC826_RS23150 (WP_279762647.1, 685 aa)
  uridine(516) in 16S rRNA = pseudouridine(516) in 16S rRNA
- RlmE, 16S rRNA U1369 methylase RlmE/FtsJ (COG0293): QC826_RS18170 (WP_093388578.1, 231 aa)
Not found in this genome: RsmC (COG2813), RmsH (COG0275), IMP4 (COG2136), Nop10 (COG2260), YbeY (COG0319), Tsr3 (COG2042), GAR1 (COG3277)

Pathway or system: 16S rRNA modification.
